A KEGG organism pathway
Organism: Psychrobacter arcticus (Prokaryotes > Bacteria > other Gammaproteobacteria > Psychrobacter)
The steps and any description are KEGG's general ones. This genome's genes are matched to them by orthology.

Reactions:
  3-Oxo-OPC8-CoA => OPC6-CoA. OPC6-CoA + Acetyl-CoA <=> CoA + 3-Oxo-OPC8-CoA (R07891, EC 2.3.1.16). Catalysed by acetyl-CoA acyltransferase: fadA (Psyc_1933).
  3-Oxo-OPC6-CoA => OPC4-CoA. OPC4-CoA + Acetyl-CoA <=> CoA + 3-Oxo-OPC6-CoA (R07895, EC 2.3.1.16). Catalysed by acetyl-CoA acyltransferase: fadA.
  3-Oxo-OPC4-CoA => (+)-7-Isojasmonic acid CoA. (+)-7-Isojasmonic acid CoA + Acetyl-CoA <=> CoA + 3-Oxo-OPC4-CoA (R07899, EC 2.3.1.16). Catalysed by acetyl-CoA acyltransferase: fadA.
  Phosphatidylcholine => (9Z,12Z,15Z)-Octadecatrienoic acid. Phosphatidylcholine + H2O <=> 1-Acyl-sn-glycero-3-phosphocholine + (9Z,12Z,15Z)-Octadecatrienoic acid (R07859, EC 3.1.1.4). Catalysed by phospholipase A1/A2: pldA (Psyc_0231).
  Phosphatidylcholine => (9Z,12Z,15Z)-Octadecatrienoic acid. Phosphatidylcholine + H2O <=> 2-Acyl-sn-glycero-3-phosphocholine + (9Z,12Z,15Z)-Octadecatrienoic acid (R07860, EC 3.1.1.32). Catalysed by phospholipase A1/A2: pldA; cGAMP-activated phospholipase: Psyc_1374.

This pathway is alpha-Linolenic acid metabolism - Psychrobacter arcticus.
KEGG pathway par00592
Class: Metabolism > Lipid metabolism
